Organism: Marchantia polymorpha
Source: MapMan bin assignment (MapMan store resource 538)

Genes assigned to this bin (1):
- mapoly0049s0056

MapMan bin: Photosynthesis > photophosphorylation > photosystem II > assembly > regulatory protein (Psb27)
Identifier: 1.1.1.3.8
Parent bin: Photosynthesis > photophosphorylation > photosystem II > assembly
